# Breast cancer - Delphinapterus leucas (beluga whale)
KEGG pathway dle05224
Organism: Delphinapterus leucas (beluga whale) (Eukaryotes > Animals > Mammals > Artiodactyla)
Projected from a reference pathway through KEGG orthologs, so not all of it need apply to this organism.
Class: Human Diseases > Cancer: specific types

Breast cancer is the leading cause of cancer death among women worldwide. The vast majority of breast cancers are carcinomas that originate from cells lining the milk-forming ducts of the mammary gland. The molecular subtypes of breast cancer, which are based on the presence or absence of hormone receptors (estrogen and progesterone subtypes) and human epidermal growth factor receptor-2 (HER2), include: hormone receptor positive and HER2 negative (luminal A subtype), hormone receptor positive and HER2 positive (luminal B subtype), hormone receptor negative and HER2 positive (HER2 positive), and hormone receptor negative and HER2 negative (basal-like or triple-negative breast cancers (TNBCs)). Hormone receptor positive breast cancers are largely driven by the estrogen/ER pathway. In HER2 positive breast tumours, HER2 activates the PI3K/AKT and the RAS/RAF/MAPK pathways, and stimulate cell growth, survival and differentiation. In patients suffering from TNBC, the deregulation of various signalling pathways (Notch and Wnt/beta-catenin), EGFR protein have been confirmed. In the case of breast cancer only 8% of all cancers are hereditary, a phenomenon linked to genetic changes in BRCA1 or BRCA2. Somatic mutations in only three genes (TP53, PIK3CA and GATA3) occurred at >10% incidence across all breast cancers.

Interactions and regulation (reference wiring, genes placed by orthology):
- Estradiol-17beta binds the complex of NCOA1/NCOA3 + FOS/JUN/SP1 + ESR1/ESR2.
- ESR1/ESR2 induces expression of CCND1 and MYC.
- Estradiol-17beta binds ESR1/ESR2.
- Progesterone binds PGR.
- Estradiol-17beta binds the complex of NCOA1/NCOA3 + ESR1/ESR2.
- Progesterone binds the complex of PGR + NCOA1/NCOA3.
- FGF1 group (FGF1, FGF2, FGF10, FGF17, FGF22, FGF8, FGF20, FGF9, FGF6, FGF16, FGF7, FGF3, FGF4, FGF18, FGF5, FGF19, FGF21, FGF23) activates FGFR1.
- FGFR1 activates SHC1 group (SHC1, SHC2, SHC3, SHC4) and PIK3CA group (PIK3CA, PIK3CB, PIK3CD, PIK3R2, PIK3R3, PIK3R1).
- SHC1 group activates GRB2.
- GRB2 activates SOS2/SOS1.
- SOS2/SOS1 activates HRAS/KRAS/NRAS.
- HRAS/KRAS/NRAS activates ARAF/BRAF/RAF1.
- ARAF/BRAF/RAF1 activates MAP2K1/MAP2K2 by phosphorylation.
- MAP2K1/MAP2K2 activates MAPK1/MAPK3 by phosphorylation.
- PIK3CA group activates Phosphatidylinositol-3,4,5-trisphosphate.
- Phosphatidylinositol-3,4,5-trisphosphate activates AKT1/AKT3/AKT2.
- AKT1/AKT3/AKT2 indirectly activates MTOR.
- MTOR activates RPS6KB1/RPS6KB2.
- ERBB2 activates SHC1 group and PIK3CA group.
- PTEN inhibits Phosphatidylinositol-3,4,5-trisphosphate by dephosphorylation.
- PGR induces expression of WNT1/WNT4 and TNFSF11.
- IGF1 activates IGF1R.
- IGF1R activates SHC1 group and PIK3CA group.
- EGF activates EGFR.
- EGFR activates SHC1 group and PIK3CA group.
- TP53 has lost its interaction with CDKN1A, GADD45G/GADD45B/GADD45A, BAX, BAK1, DDB2 and POLK.
- The complex of CDK4/CDK6 + CCND1 phosphorylates RB1.
- RB1 dissociates from E2F1/E2F2/E2F3.
- JAG1/JAG2 activates NOTCH1 group (NOTCH1, NOTCH2, NOTCH3, NOTCH4).
- NOTCH1 group induces expression of ERBB2, HES1/HES5, HEY1/HEY2/HEYL and FLT4.
- HES1/HES5 induces expression of CCND1, CDKN1A, MYC, NFKB2 and ERBB2.
- HEY1/HEY2/HEYL induces expression of CCND1, CDKN1A, MYC, NFKB2 and ERBB2.
- KIT activates SHC1 group and PIK3CA group.
- DLL1/DLL3/DLL4 activates NOTCH1 group.
- WNT2 group (WNT2, WNT2B, WNT3A, WNT3, WNT4, WNT5A, WNT5B, WNT6, WNT7A, WNT7B, WNT8B, WNT8A, WNT9A, WNT9B, WNT10A, WNT10B, WNT11, WNT16, WNT1) activates the complex of LRP6/LRP5 + FZD7 group (FZD7, FZD1, FZD2, FZD3, FZD4, FZD5, FZD8, FZD6, FZD9, FZD10).
- FZD7 group activates DVL3/DVL2/DVL1.
- DVL3/DVL2/DVL1 inhibits GSK3B.
- GSK3B inhibits CTNNB1 by phosphorylation.
- GSK3B binds AXIN1/AXIN2.
- AXIN1/AXIN2 binds APC2/APC.
- CTNNB1 binds CSNK1A1.
- CTNNB1 activates TCF7 group (TCF7, TCF7L1, TCF7L2, LEF1).
- TCF7 group induces expression of MYC and CCND1.
- FRAT1/FRAT2 binds DVL3/DVL2/DVL1.

Genes:
- MAPK1 (111163022): mitogen-activated protein kinase 1 isoform X1 [K04371; EC 2.7.11.24]
- FGF10 (111163180): fibroblast growth factor 10 [K04358]
- WNT4 (111163319): protein Wnt-4 isoform X1 [K00408]
- E2F2 (111163373): transcription factor E2F2 isoform X1 [K09389]
- RPS6KB1 (111163760): ribosomal protein S6 kinase beta-1 isoform X1 [K04688; EC 2.7.11.1]
- MYC (111164391): myc proto-oncogene protein [K04377]
- HEY1 (111164944): hairy/enhancer-of-split related with YRPW motif protein 1 isoform X1 [K09091]
- HEY2 (111165345): hairy/enhancer-of-split related with YRPW motif protein 2 [K09091]
- TCF7L1 (111165393): transcription factor 7-like 1 isoform X1 [K04490]
- ARAF (111165554): serine/threonine-protein kinase A-Raf isoform X1 [K08845; EC 2.7.11.1]
- JAG1 (111165629): protein jagged-1 [K06052]
- MAP2K2 (111165994): dual specificity mitogen-activated protein kinase kinase 2 isoform X1 [K04369; EC 2.7.12.2]
- BRCA1 (111166258): breast cancer type 1 susceptibility protein isoform X1 [K10605; EC 2.3.2.27]
- ERBB2 (111166300): receptor tyrosine-protein kinase erbB-2 [K05083; EC 2.7.10.1]
- NOTCH3 (111166554): neurogenic locus notch homolog protein 3 isoform X1 [K20995]
- PIK3R2 (111166652): phosphatidylinositol 3-kinase regulatory subunit beta [K02649]
- ESR1 (111167007): estrogen receptor [K08550]
- SHC1 (111167062): SHC-transforming protein 1 isoform X1 [K06279]
- GADD45G (111167640): growth arrest and DNA damage-inducible protein GADD45 gamma [K04402]
- SHC3 (111167641): SHC-transforming protein 3 [K17448]
- DLL1 (111167988): delta-like protein 1 isoform X1 [K06051]
- GSK3B (111168040): glycogen synthase kinase-3 beta isoform X1 [K03083; EC 2.7.11.26]
- PGR (111168382): progesterone receptor [K08556]
- WNT7A (111168811): protein Wnt-7a [K00572]
- RAF1 (111168973): RAF proto-oncogene serine/threonine-protein kinase isoform X1 [K04366; EC 2.7.11.1]
- FGF17 (111169009): fibroblast growth factor 17 isoform X1 [K04358]
- WNT9A (111169279): protein Wnt-9a [K01064]
- WNT3A (111169289): protein Wnt-3a [K00312]
- CTNNB1 (111169438): catenin beta-1 [K02105]
- KIT (111169672): mast/stem cell growth factor receptor Kit isoform X1 [K05091; EC 2.7.10.1]
- NCOA3 (111170158): nuclear receptor coactivator 3 isoform X1 [K11256; EC 2.3.1.48]
- FZD2 (111170218): frizzled-2 [K02235]
- HRAS (111170340): GTPase HRas isoform X1 [K02833]
- SHC2 (111170483): SHC-transforming protein 2 isoform X1 [K17447]
- FGF22 (111170514): LOW QUALITY PROTEIN: fibroblast growth factor 22 [K04358]
- APC2 (111170519): adenomatous polyposis coli protein 2 [K02085]
- FLT4 (111170902): vascular endothelial growth factor receptor 3 isoform X1 [K05097; EC 2.7.10.1]
- GADD45B (111170922): growth arrest and DNA damage-inducible protein GADD45 beta [K04402]
- NOTCH4 (111170944): neurogenic locus notch homolog protein 4 isoform X1 [K20996]
- LEF1 (111171490): lymphoid enhancer-binding factor 1 isoform X1 [K04492]
- FZD7 (111171737): frizzled-7 [K02432]
- FZD5 (111171775): frizzled-5 [K02375]
- WNT6 (111172090): protein Wnt-6 [K00445]
- WNT10A (111172091): protein Wnt-10a [K01357]
- TCF7L2 (111172300): transcription factor 7-like 2 isoform X1 [K04491]
- NFKB2 (111172359): nuclear factor NF-kappa-B p100 subunit isoform X1 [K04469]
- FRAT1 (111172443): proto-oncogene FRAT1 [K03069]
- FRAT2 (111172445): GSK-3-binding protein FRAT2 [K03096]
- HES1 (111172508): transcription factor HES-1 [K06054]
- PTEN (111172530): phosphatidylinositol 3,4,5-trisphosphate 3-phosphatase and dual-specificity protein phosphatase PTEN isoform X1 [K01110; EC 3.1.3.16, 3.1.3.48, 3.1.3.67]
- FGF8 (111172624): fibroblast growth factor 8 isoform X1 [K04358]
- WNT8B (111172662): protein Wnt-8b [K00714]
- ESR2 (111173076): estrogen receptor beta [K08551]
- SOS2 (111173177): son of sevenless homolog 2 isoform X1 [K03099]
- DVL3 (111173388): segment polarity protein dishevelled homolog DVL-3 isoform X1 [K02353]
- FGFR1 (111173523): fibroblast growth factor receptor 1 isoform X1 [K04362; EC 2.7.10.1]
- FGF20 (111173604): fibroblast growth factor 20 [K04358]
- CDK4 (111173824): cyclin-dependent kinase 4 isoform X1 [K02089; EC 2.7.11.22]
- PIK3CA (111173839): phosphatidylinositol 4,5-bisphosphate 3-kinase catalytic subunit alpha isoform [K00922; EC 2.7.1.153]
- SP1 (111173942): transcription factor Sp1 [K04684]
- WNT10B (111174054): protein Wnt-10b [K01357]
- WNT1 (111174055): proto-oncogene Wnt-1 [K03209]
- WNT5A (111174269): protein Wnt-5a isoform X1 [K00444]
- SOS1 (111174855): son of sevenless homolog 1 isoform X1 [K03099]
- NCOA1 (111175004): nuclear receptor coactivator 1 isoform X1 [K09101; EC 2.3.1.48]
- RB1 (111175081): retinoblastoma-associated protein [K06618]
- TNFSF11 (111175123): tumor necrosis factor ligand superfamily member 11 [K05473]
- FGF9 (111175159): fibroblast growth factor 9 [K04358]
- BRCA2 (111175212): breast cancer type 2 susceptibility protein [K08775]
- HEYL (111175631): hairy/enhancer-of-split related with YRPW motif-like protein isoform X3 [K09091]
- PIK3R3 (111175760): phosphatidylinositol 3-kinase regulatory subunit gamma isoform X1 [K02649]
- JUN (111175871): transcription factor AP-1 [K04448]
- JAG2 (111175998): protein jagged-2 isoform X1 [K21635]
- AKT1 (111176008): RAC-alpha serine/threonine-protein kinase isoform X1 [K04456; EC 2.7.11.1]
- FOS (111176238): proto-oncogene c-Fos [K04379]
- WNT5B (111176602): protein Wnt-5b [K00444]
- FGF6 (111176641): fibroblast growth factor 6 [K04358]
- FGF23 (111176642): fibroblast growth factor 23 [K22428]
- LRP6 (111176773): low-density lipoprotein receptor-related protein 6 isoform X1 [K03068]
- KRAS (111176851): GTPase KRas [K07827]
- NOTCH1 (111177023): neurogenic locus notch homolog protein 1 [K02599]
- AKT3 (111177559): RAC-gamma serine/threonine-protein kinase [K04456; EC 2.7.11.1]
- BRAF (111177653): serine/threonine-protein kinase B-raf isoform X1 [K04365; EC 2.7.11.1]
- MAP2K1 (111177745): dual specificity mitogen-activated protein kinase kinase 1 [K04368; EC 2.7.12.2]
- FZD8 (111177938): frizzled-8 [K02375]
- FGF16 (111178181): fibroblast growth factor 16 [K04358]
- GADD45A (111178438): growth arrest and DNA damage-inducible protein GADD45 alpha [K04402]
- BAK1 (111178690): bcl-2 homologous antagonist/killer isoform X1 [K14021]
- CDKN1A (111178743): cyclin-dependent kinase inhibitor 1 [K06625]
- WNT16 (111179093): protein Wnt-16 [K01558]
- PIK3CB (111179235): phosphatidylinositol 4,5-bisphosphate 3-kinase catalytic subunit beta isoform isoform X1 [K00922; EC 2.7.1.153]
- WNT2 (111179238): protein Wnt-2 [K00182]
- NOTCH2 (111179961): neurogenic locus notch homolog protein 2 isoform X1 [K20994]
- NRAS (111179996): GTPase NRas [K07828]
- WNT2B (111180026): protein Wnt-2b isoform X1 [K00182]
- FZD6 (111180361): frizzled-6 [K02376]
- BAX (111180640): apoptosis regulator BAX isoform X1 [K02159]
- FGF21 (111180649): fibroblast growth factor 21 [K22429]
- FZD1 (111180740): frizzled-1 [K02432]
- AKT2 (111180855): RAC-beta serine/threonine-protein kinase [K04456; EC 2.7.11.1]
- DLL3 (111180865): delta-like protein 3 [K06051]
- CDK6 (111180943): cyclin-dependent kinase 6 isoform X1 [K02091; EC 2.7.11.22]
- E2F3 (111181407): transcription factor E2F3 isoform X2 [K06620]
- FGF7 (111181612): fibroblast growth factor 7 [K04358]
- SHC4 (111181617): SHC-transforming protein 4 [K17449]
- DLL4 (111181726): delta-like protein 4 [K06051]
- MAPK3 (111182181): mitogen-activated protein kinase 3 [K04371; EC 2.7.11.24]
- FZD9 (111182319): frizzled-9 [K02842]
- TCF7 (111182442): transcription factor 7 isoform X1 [K02620]
- WNT8A (111182565): protein Wnt-8a [K00714]
- WNT3 (111182576): proto-oncogene Wnt-3 [K00312]
- GRB2 (111182833): growth factor receptor-bound protein 2 [K04364]
- AXIN2 (111182912): axin-2 isoform X1 [K04385]
- WNT9B (111182925): protein Wnt-9b [K01064]
- FGF1 (111183039): fibroblast growth factor 1 isoform X1 [K18496]
- CSNK1A1 (111183077): casein kinase I isoform X1 [K08957; EC 2.7.11.1]
- FGF3 (111183603): fibroblast growth factor 3 [K04358]
- CCND1 (111183632): G1/S-specific cyclin-D1 [K04503]
- APC (111183639): adenomatous polyposis coli protein isoform X1 [K02085]
- LRP5 (111183646): low-density lipoprotein receptor-related protein 5 isoform X1 [K03068]
- RPS6KB2 (111183673): ribosomal protein S6 kinase beta-2 isoform X1 [K04688; EC 2.7.11.1]
- DDB2 (111183968): DNA damage-binding protein 2 isoform X1 [K10140]
- FGF19 (111184034): fibroblast growth factor 19 [K22603]
- FGF4 (111184119): fibroblast growth factor 4 [K04358]
- E2F1 (111184273): transcription factor E2F1 isoform X1 [K17454]
- EGFR (111184548): epidermal growth factor receptor isoform X1 [K04361; EC 2.7.10.1]
- WNT11 (111184814): protein Wnt-11 [K01384]
- FZD4 (111184951): frizzled-4 [K02354]
- AXIN1 (111185093): axin-1 isoform X1 [K02157]
- POLK (111185272): DNA polymerase kappa [K03511; EC 2.7.7.7]
- FZD3 (111185390): frizzled-3 [K02329]
- FGF18 (111185506): fibroblast growth factor 18 [K04358]
- DVL2 (111185664): segment polarity protein dishevelled homolog DVL-2 isoform X4 [K02353]
- TP53 (111185755): cellular tumor antigen p53 [K04451]
- PIK3R1 (111185984): phosphatidylinositol 3-kinase regulatory subunit alpha isoform X1 [K02649]
- FGF2 (111186075): fibroblast growth factor 2 [K18497]
- EGF (111186135): pro-epidermal growth factor [K04357]
- WNT7B (111186418): protein Wnt-7b isoform X1 [K00572]
- FZD10 (111186950): frizzled-10 [K02842]
- DVL1 (111187117): segment polarity protein dishevelled homolog DVL-1 isoform X1 [K02353]
- HES5 (111187243): transcription factor HES-5 isoform X1 [K06055]
- PIK3CD (111187262): phosphatidylinositol 4,5-bisphosphate 3-kinase catalytic subunit delta isoform [K00922; EC 2.7.1.153]
- MTOR (111187265): serine/threonine-protein kinase mTOR isoform X1 [K07203; EC 2.7.11.1]
- IGF1R (111187347): insulin-like growth factor 1 receptor isoform X1 [K05087; EC 2.7.10.1]
- FGF5 (111187587): fibroblast growth factor 5 [K04358]
- IGF1 (111187819): insulin-like growth factor I isoform X1 [K05459]

Compounds on the reference map, across all species:
Progesterone; Estradiol-17beta; Phosphatidylinositol-3,4,5-trisphosphate

Diseases:
- Breast cancer (H00031)

Related pathways:
- Homologous recombination; MAPK signaling pathway; Cell cycle; p53 signaling pathway; PI3K-Akt signaling pathway; Wnt signaling pathway; Notch signaling pathway; Estrogen signaling pathway
